tRNA modification in Urbifossiella limnaea ETA A1

Genome GCF_007747215.1 (Planctomycetota); 36 of 67 orthologous groups present.

- DusA, tRNA-dihydrouridine synthase (COG0042; EC 1.3.1.91): ETAA1_RS03630 (WP_238389364.1, 365 aa), ETAA1_RS10745 (WP_238389412.1, 351 aa)
  (1) 5,6-dihydrouridine(20) in tRNA + NADP(+) = uridine(20) in tRNA + NADPH + H(+). (2) 5,6-dihydrouridine(20) in tRNA + NAD(+) = uridine(20) in tRNA + NADH + H(+)
- MiaA, tRNA A37 N6-isopentenylltransferase MiaA (COG0324; EC 2.5.1.75): ETAA1_RS22800 (WP_145242600.1, 317 aa)
  adenosine(37) in tRNA + dimethylallyl diphosphate = N(6)-dimethylallyladenosine(37) in tRNA + diphosphate
- MiaB, tRNA A37 methylthiotransferase MiaB (COG0621; EC 2.8.4.3): ETAA1_RS04760 (WP_145234780.1, 476 aa), ETAA1_RS22080 (WP_145242336.1, 508 aa)
  N(6)-dimethylallyladenosine(37) in tRNA + (sulfur carrier)-SH + AH2 + 2 S-adenosyl-L-methionine = 2-methylsulfanyl-N(6)-dimethylallyladenosine(37) in tRNA + (sulfur carrier)-H + 5'-deoxyadenosine + L-methionine + A + S-adenosyl-L-homocysteine + 2 H(+)
- TsaB, tRNA A37 threonylcarbamoyladenosine modification protein TsaB (COG1214): ETAA1_RS03700 (WP_145234412.1, 225 aa)
- TsaC, tRNA A37 threonylcarbamoyladenosine synthetase subunit TsaC/SUA5/YrdC (COG0009; EC 2.7.7.87): ETAA1_RS16610 (WP_238389235.1, 304 aa), ETAA1_RS30080 (WP_145244300.1, 358 aa)
  L-threonine + hydrogencarbonate + ATP = L-threonylcarbamoyladenylate + diphosphate + H2O
- TsaD, tRNA A37 threonylcarbamoyltransferase TsaD (COG0533; EC 2.3.1.234): ETAA1_RS25120 (WP_145243237.1, 337 aa)
  L-threonylcarbamoyladenylate + adenosine(37) in tRNA = N(6)-L-threonylcarbamoyladenosine(37) in tRNA + AMP + H(+)
- TsaE, tRNA A37 threonylcarbamoyladenosine biosynthesis protein TsaE (COG0802): ETAA1_RS27755 (WP_145243875.1, 150 aa)
- Bud32, tRNA A37 threonylcarbamoyltransferase component Bud32 (COG3642): ETAA1_RS03750 (WP_238389463.1, 534 aa), ETAA1_RS21705 (WP_145242199.1, 439 aa)
- Trm11, tRNA G10 N-methylase Trm11 (COG1041; EC 2.1.1.214): ETAA1_RS29495 (WP_202920505.1, 412 aa)
  guanosine(10) in tRNA + S-adenosyl-L-methionine = N(2)-methylguanosine(10) in tRNA + S-adenosyl-L-homocysteine + H(+)
- TrmB, tRNA G46 N7-methylase TrmB (COG0220; EC 2.1.1.33): ETAA1_RS22690 (WP_145242560.1, 237 aa), ETAA1_RS27805 (WP_145243885.1, 257 aa)
  guanosine(46) in tRNA + S-adenosyl-L-methionine = N(7)-methylguanosine(46) in tRNA + S-adenosyl-L-homocysteine
- TrmD, tRNA G37 N-methylase TrmD (COG0336; EC 2.1.1.228): ETAA1_RS13410 (WP_145238897.1, 225 aa)
  guanosine(37) in tRNA + S-adenosyl-L-methionine = N(1)-methylguanosine(37) in tRNA + S-adenosyl-L-homocysteine + H(+)
- MnmA, tRNA U34 2-thiouridine synthase MnmA/TrmU, contains the PP-loop ATPase domain (COG0482; EC 2.8.1.13): ETAA1_RS21560 (WP_145242147.1, 364 aa)
  S-sulfanyl-L-cysteinyl-[protein] + uridine(34) in tRNA + AH2 + ATP = 2-thiouridine(34) in tRNA + L-cysteinyl-[protein] + A + AMP + diphosphate + H(+)
- MnmE, tRNA U34 5-carboxymethylaminomethyl modifying GTPase MnmE/TrmE (COG0486): ETAA1_RS02390 (WP_238389353.1, 426 aa), ETAA1_RS24260 (WP_202920379.1, 373 aa)
- MnmG, tRNA U34 5-carboxymethylaminomethyl modifying enzyme MnmG/GidA (COG0445): ETAA1_RS23130 (WP_145242719.1, 601 aa)
- PcnB, tRNA nucleotidyltransferase/poly(A) polymerase (COG0617; EC 2.7.7.72): ETAA1_RS10360 (WP_145237273.1, 412 aa)
  a tRNA precursor + 2 CTP + ATP = a tRNA with a 3' CCA end + 3 diphosphate
- QueA, S-adenosylmethionine:tRNA-ribosyltransferase-isomerase (queuine synthetase) (COG0809; EC 2.4.99.17): ETAA1_RS26925 (WP_145243730.1, 340 aa)
  7-aminomethyl-7-carbaguanosine(34) in tRNA + S-adenosyl-L-methionine = epoxyqueuosine(34) in tRNA + adenine + L-methionine + 2 H(+)
- QueC, 7-cyano-7-deazaguanine synthase (queuosine biosynthesis) (COG0603; EC 6.3.4.20): ETAA1_RS20945 (WP_145241922.1, 236 aa), ETAA1_RS32365 (WP_315851280.1, 712 aa)
  7-carboxy-7-carbaguanine + NH4(+) + 2 ATP = 7-cyano-7-carbaguanine + 2 AMP + 2 diphosphate + 2 H(+)
- QueD, 6-pyruvoyl-tetrahydropterin synthase (COG0720; EC 4.1.2.50): ETAA1_RS08995 (WP_145236567.1, 163 aa), ETAA1_RS20950 (WP_145241924.1, 149 aa)
  7,8-dihydroneopterin 3'-triphosphate + H2O = 6-carboxy-5,6,7,8-tetrahydropterin + triphosphate + acetaldehyde + 2 H(+)
- QueE, 7-carboxy-7-deazaguanine synthase NrdG/QueE (COG0602; EC:4.3.99.3): ETAA1_RS13035 (WP_145238697.1, 211 aa), ETAA1_RS21125 (WP_202920308.1, 237 aa)
  6-carboxy-5,6,7,8-tetrahydropterin + H(+) = 7-carboxy-7-carbaguanine + NH4(+)
- QueFC, NADPH-dependent 7-cyano-7-deazaguanine reductase QueF, C-terminal domain (COG0780; EC 1.7.1.13): ETAA1_RS24670 (WP_145243150.1, 122 aa)
  7-aminomethyl-7-carbaguanine + 2 NADP(+) = 7-cyano-7-carbaguanine + 2 NADPH + 3 H(+)
- QueG, Epoxyqueuosine reductase QueG (queuosine biosynthesis) (COG1600; EC 1.17.99.6): ETAA1_RS30930 (WP_145244446.1, 340 aa)
  epoxyqueuosine(34) in tRNA + AH2 = queuosine(34) in tRNA + A + H2O
- TadA, tRNA(Arg) A34 adenosine deaminase TadA (COG0590; EC 3.5.4.33): ETAA1_RS02025 (WP_145233865.1, 155 aa), ETAA1_RS13685 (WP_145239051.1, 170 aa)
  adenosine(34) in tRNA + H2O + H(+) = inosine(34) in tRNA + NH4(+)
- RluF, tRNA(Tyr)-35 pseudouridylate synthase RluF (COG1187): ETAA1_RS27630 (WP_202920454.1, 367 aa)
- Tgt, Queuine/archaeosine tRNA-ribosyltransferase (COG0343; EC 2.4.2.29): ETAA1_RS14865 (WP_145239706.1, 371 aa)
  7-aminomethyl-7-carbaguanine + guanosine(34) in tRNA = 7-aminomethyl-7-carbaguanosine(34) in tRNA + guanine
- TilS, tRNA(Ile)-lysidine synthase TilS/MesJ or tRNA-C32 2-thiocytidine synthase TtcA (COG0037; EC 6.3.4.19;EC 2.8.1.-): ETAA1_RS10260 (WP_145237219.1, 320 aa)
  cytidine(34) in tRNA(Ile2) + L-lysine + ATP = lysidine(34) in tRNA(Ile2) + AMP + diphosphate + H(+)
- Trm4, tRNA-C34 or C48 C5-methylase Trm4/Trm9 (COG0144; EC:2.1.1.229;EC 2.1.1.-): ETAA1_RS22085 (WP_145242338.1, 459 aa)
  5-(carboxymethyl)uridine(34) in tRNA + S-adenosyl-L-methionine = 5-(2-methoxy-2-oxoethyl)uridine(34) in tRNA + S-adenosyl-L-homocysteine
- TrmJ, tRNA-C32,U32 (ribose-2'-O)-methylase TrmJ or a related methyltransferase (COG0565; EC 2.1.1.200): ETAA1_RS23620 (WP_145242906.1, 255 aa)
  (1) cytidine(32) in tRNA + S-adenosyl-L-methionine = 2'-O-methylcytidine(32) in tRNA + S-adenosyl-L-homocysteine + H(+). (2) uridine(32) in tRNA + S-adenosyl-L-methionine = 2'-O-methyluridine(32) in tRNA + S-adenosyl-L-homocysteine + H(+)
- CmoB, tRNA-U34 carboxymethyltransferase CmoB (COG0500; EC 2.5.1.-): ETAA1_RS03805 (WP_145234450.1, 521 aa), ETAA1_RS06855 (WP_145235487.1, 366 aa)
- CmoM, tRNA-U34 5-carboxymethoxyuridine methylase CmoM (COG2227; EC:2.1.1.-): ETAA1_RS05955 (WP_145235207.1, 259 aa), ETAA1_RS14115 (WP_145239300.1, 321 aa), ETAA1_RS17880 (WP_202920200.1, 251 aa), ETAA1_RS23735 (WP_145242951.1, 356 aa), ETAA1_RS31050 (WP_202920544.1, 331 aa)
- TapT, tRNA-U47 aminocarboxypropyltransferase TapT (COG1187; EC:2.5.1.25): ETAA1_RS27630 (WP_202920454.1, 367 aa)
  a uridine in tRNA + S-adenosyl-L-methionine = a 3-[(3S)-3-amino-3-carboxypropyl]uridine in tRNA + S-methyl-5'-thioadenosine + H(+)
- TrmL, tRNA(Leu) C34 or U34 (ribose-2'-O)-methylase TrmL, contains SPOUT domain (COG0219; EC 2.1.1.207): ETAA1_RS01200 (WP_145233565.1, 151 aa)
  (1) cytidine(34) in tRNA + S-adenosyl-L-methionine = 2'-O-methylcytidine(34) in tRNA + S-adenosyl-L-homocysteine + H(+). (2) 5-carboxymethylaminomethyluridine(34) in tRNA(Leu) + S-adenosyl-L-methionine = 5-carboxymethylaminomethyl-2'-O-methyluridine(34) in tRNA(Leu) + S-adenosyl-L-homocysteine + H(+)
- TrmR, tRNA 5-hydroxyU34 O-methylase TrmR/YrrM (COG4122; EC 2.1.1.-): ETAA1_RS23495 (WP_145242855.1, 222 aa), ETAA1_RS32450 (WP_202920446.1, 437 aa)
- Trm14, tRNA-G6 N2-methylase Trm14 (COG0116; EC 2.1.1.256): ETAA1_RS11990 (WP_145238126.1, 374 aa), ETAA1_RS22830 (WP_145242610.1, 372 aa)
  guanosine(6) in tRNA + S-adenosyl-L-methionine = N(2)-methylguanosine(6) in tRNA + S-adenosyl-L-homocysteine + H(+)
- TruA, tRNA-U38,U39,U40 pseudouridine synthase TruA (COG0101; EC 5.4.99.12): ETAA1_RS00330 (WP_145233290.1, 251 aa)
  uridine(38/39/40) in tRNA = pseudouridine(38/39/40) in tRNA
- TruB, tRNA-U55 pseudouridine synthase TruB (COG0130; EC 5.4.99.25): ETAA1_RS17455 (WP_145240652.1, 292 aa)
  uridine(55) in tRNA = pseudouridine(55) in tRNA
- TruD, tRNA(Glu) U13 pseudouridine synthase TruD (COG0585; EC 5.4.99.27): ETAA1_RS04655 (WP_145234741.1, 353 aa), ETAA1_RS20290 (WP_145241674.1, 382 aa)
  uridine(13) in tRNA = pseudouridine(13) in tRNA
Not found in this genome: MiaE (COG4445), TcdA (COG1179), Pcc1 (COG2892), MnmC (COG4121), CCA1 (COG1746), Cgi121 (COG1617), Gcd14 (COG2519), Pus10 (COG1258), SEN2 (COG1676), SelU (COG2603), SpoU (COG0566), Tan1 (COG1818), Thg1 (COG4021), TiaS (COG1571), TmcA (COG1444), TmcAL (COG1323), Trl1 (COG5324), Trm5 (COG2520), Trm7 (COG0293), TrmA (COG2265), TrmFO (COG1206), Dcm (COG0270), TrmK (COG2384), TrmN6 (COG4123), TrmO (COG1720), TrmY (COG1901), Trm1 (COG1867), Trm10 (COG2419), Tyw1 (COG0731), Tyw3 (COG1590),  (COG2117)
